Sesquiterpenoid and triterpenoid biosynthesis in Methylocystis sp. (strain SC2)
Subsystem of Path2Models BMID000000142642, a genome-scale metabolic model of Methylocystis sp. (strain SC2). It holds 2 reactions and 1 gene.
The model assigns no subsystems; reactions are grouped by the KEGG pathway of their KEGG reaction, so a group may be only a fragment of its pathway. Arrows are two-way because the pipeline did not curate directions.

reaction | equation | compartment | EC | gene rule | PMID
squalene mutase (cyclizing) | squalene <-> hop-22(29)-ene | intracellular | 5.4.99.17 | BN69_1707 | -
squalene mutase (cyclizing) | H2O + squalene <-> hopan-22-ol | intracellular | 4.2.1.129, 5.4.99.17 | BN69_1707 | -